Organism: Schrenkiella parvula
Source: MapMan bin assignment (PLAZA 5.0)

Genes assigned to this bin (3):
- Sp2g25580
- Sp5g14530
- Sp6g13770

MapMan bin: Protein biosynthesis > ribosome biogenesis > small ribosomal subunit (SSU) > SSU proteome > component RPS20
Identifier: 17.1.3.1.22
Parent bin: Protein biosynthesis > ribosome biogenesis > small ribosomal subunit (SSU) > SSU proteome
